Organism: Planococcus lenghuensis. Proteins placed by automatic annotation (unreviewed entries).

Sub-pathway: UDP from UMP (UMPK route)
Step 1 of 1: UMP kinase (EC 2.7.4.22). Genes: pyrH (B0X71_11970, A0A1Q2KZV3)
  UMP + ATP = UDP + ADP [RHEA:24400]

Sub-pathway: CTP from UDP
Step 2 of 2: CTP synthase (glutamine hydrolyzing) (EC 6.3.4.2). Genes: pyrG (B0X71_15125, A0A1Q2L1G6)
  UTP + L-glutamine + ATP + H2O = CTP + L-glutamate + ADP + phosphate + 2 H(+) [RHEA:26426]
  L-glutamine + H2O = L-glutamate + NH4(+) [RHEA:15889]
  UTP + NH4(+) + ATP = CTP + ADP + phosphate + 2 H(+) [RHEA:16597]

Pathway: CTP biosynthesis via de novo pathway (pyrimidine metabolism) in Planococcus lenghuensis.
